# Human T-cell leukemia virus 1 infection - Mustela lutreola (European mink)
KEGG pathway mlk05166
Organism: Mustela lutreola (European mink) (Eukaryotes > Animals > Mammals > Carnivora)
Derived from the reference map by orthology, which does not show that the pathway is active here.
Class: Human Diseases > Infectious disease: viral

Interactions and regulation (reference wiring, genes placed by orthology):
Key: -> activation, -| inhibition, => induced expression, =| repressed expression, --- binding, -+- dissociation, ..> indirect effect, -/- lost interaction, ... state change.
MYC => CCND2
ITGAL/ITGB2 --- ICAM1
ICAM1 -> HRAS group (HRAS, KRAS, NRAS, 131810524 [NRAS])
HRAS group -> MAP2K1/MAP2K2
MAP2K1/MAP2K2 -> MAPK1/MAPK3
ICAM1 --- ITGAL/ITGB2
CALR -> Calcium cation (indirect effect)
Calcium cation -> PPP3CB group (PPP3CB, PPP3CA, PPP3CC, PPP3R2)
PPP3CB group -> NFATC1 group (NFATC1, NFATC2, NFATC3, NFATC4, 131838931 [NFATC3]) (dephosphorylation)
NFATC1 group => IL2
CANX -> Calcium cation (indirect effect)
IL2RB/IL2RG -> JAK1/JAK3
JAK1/JAK3 -> STAT5A/131815766 [STAT5B] (phosphorylation)
STAT5A/131815766 [STAT5B] => IL2
B2M --- 131832674 [MHC1] group (131832674 [MHC1], 131833285 [MHC1], 131834381 [MHC1], 131834384 [MHC1], 131834396 [MHC1])
FDPS -> HRAS group (indirect effect)
CDKN2B -| the complex of CDK4 + CCND1/CCND2/CCND3
the complex of CDK4 + CCND1/CCND2/CCND3 phosphorylates RB1
RB1 -+- E2F1/E2F2/E2F3
MAD1L1 -> the complex of BUB1B + MAD2L1 + BUB3
MAD2L1 -| CDC20
BUB1B -| JUN
JUN => MMP7
ANAPC1 group (ANAPC1, ANAPC2, CDC27, ANAPC4, ANAPC5, CDC16, ANAPC7, CDC23, ANAPC10, ANAPC11, CDC26, ANAPC13, ANAPC15, ANAPC16) -| PTTG1/131824569 [PTTG]/131827052 [PTTG]; CCNB2 (ubiquitination)
PTTG1/131824569 [PTTG]/131827052 [PTTG] -| ESPL1
ATM/ATR -> CHEK1/CHEK2 (phosphorylation)
CHEK1/CHEK2 -> TP53 (phosphorylation)
TP53 => CDKN1A
CDKN1A -| the complex of CCNA1 group (CCNA1, CCNA2, CCNE1, CCNE2) + CDK2
the complex of CCNA1 group + CDK2 phosphorylates RB1
131812651 [CDKN2A] -| the complex of CDK4 + CCND1/CCND2/CCND3
TNF -> TNFRSF1A
TNFRSF1A -> MAP3K1; MAP3K3 (indirect effect)
MAP3K3 -> the complex of IKBKB + IKBKG + CHUK (phosphorylation)
the complex of IKBKB + IKBKG + CHUK phosphorylates NFKBIA
NFKBIA -+- NFKB1/RELA
NFKB1/RELA => IL2; IL2RA; IL15; IL15RA; IL6; CSF2; LTA; BCL2L1; XIAP
MAP3K1 -> MAP2K4 (phosphorylation)
MAP2K4 -> MAPK8/MAPK10/MAPK9 (phosphorylation)
MAPK8/MAPK10/MAPK9 -> JUN (phosphorylation)
IL1R1/IL1R2 -> MAP3K3 (indirect effect)
PIK3R3 group (PIK3R3, PIK3R2, PIK3R1, PIK3CD, PIK3CB, PIK3CA) -> Phosphatidylinositol-3,4,5-trisphosphate
Phosphatidylinositol-3,4,5-trisphosphate -> AKT3/AKT2/AKT1
AKT3/AKT2/AKT1 -> JUN; the complex of IKBKB + IKBKG + CHUK (indirect effect)
DLG1 -> PTEN group (PTEN, 131828977 [PTEN], 131828978 [PTEN], 131829020 [PTEN])
PTEN group -| Phosphatidylinositol-3,4,5-trisphosphate
131836621 [CD3D]/131836598 [CD3E]/131836608 [CD3G] -> MAP3K3 (indirect effect)
LTBR -> MAP3K14 (indirect effect)
MAP3K14 -> CHUK (phosphorylation)
CHUK -> RELB/NFKB2
RELB/NFKB2 => IL2; IL2RA; IL15; IL15RA; IL6; CSF2; LTA; BCL2L1; XIAP
CD40 -> MAP3K14 (indirect effect)
TNFRSF13C -> MAP3K14 (indirect effect)
IKBKG -> CHUK
TGFB1/TGFB2/TGFB3 -> TGFBR1/TGFBR2
TGFBR1/TGFBR2 -> SMAD2/SMAD3 (phosphorylation)
ADCY1 group (ADCY1, ADCY2, ADCY3, ADCY4, ADCY5, ADCY6, ADCY7, ADCY8, ADCY9) -> 3',5'-Cyclic AMP
3',5'-Cyclic AMP -> PRKACB/PRKACA
PRKACB/PRKACA -> CREB1 group (CREB1, CREB3L1, CREB3, CREB3L4, CREB3L3, CREB3L2, ATF2, ATF4, CREB5, ATF6B, 131818296 [ATF4]) (phosphorylation)
CREB1 group => CCND1
131817687 [NFYB] => 131830546 [MHC2] group (131830546 [MHC2], 131833234 [MHC2], 131834264 [MHC2], 131834265 [MHC2], 131834269 [MHC2], 131834270 [MHC2], 131834274 [MHC2], 131834279 [MHC2], 131834280 [MHC2], 131834281 [MHC2], 131834282 [MHC2], 131834285 [MHC2], 131834286 [MHC2], 131834287 [MHC2])
the complex of SRF + ELK4 group (ELK4, ELK1, SPI1, ETS1, ETS2) => FOS; EGR1; FOSL1; EGR2
TCF3 => POLB; LCK; BAX; CDKN2C
MYC => TERT

Genes:
FDPS (131814567): farnesyl pyrophosphate synthase isoform X1 [K00787; EC 2.5.1.1, 2.5.1.10]
PIK3CD (131809015): phosphatidylinositol 4,5-bisphosphate 3-kinase catalytic subunit delta isoform isoform X1 [K00922; EC 2.7.1.153]
PIK3CB (131824589): phosphatidylinositol 4,5-bisphosphate 3-kinase catalytic subunit beta isoform isoform X1 [K00922; EC 2.7.1.153]
PIK3CA (131824847): phosphatidylinositol 4,5-bisphosphate 3-kinase catalytic subunit alpha isoform [K00922; EC 2.7.1.153]
PTEN (131828969): phosphatidylinositol 3,4,5-trisphosphate 3-phosphatase and dual-specificity protein phosphatase PTEN isoform X1 [K01110; EC 3.1.3.16, 3.1.3.48, 3.1.3.67]
131828977: phosphatidylinositol-3,4,5-trisphosphate 3-phosphatase and dual-specificity protein phosphatase PTEN [K01110; EC 3.1.3.16, 3.1.3.48, 3.1.3.67]
131828978: phosphatidylinositol-3,4,5-trisphosphate 3-phosphatase and dual-specificity protein phosphatase PTEN [K01110; EC 3.1.3.16, 3.1.3.48, 3.1.3.67]
131829020: phosphatidylinositol-3,4,5-trisphosphate 3-phosphatase and dual-specificity protein phosphatase PTEN [K01110; EC 3.1.3.16, 3.1.3.48, 3.1.3.67]
MMP7 (131834592): matrilysin isoform X1 [K01397; EC 3.4.24.23]
CDK4 (131838541): cyclin-dependent kinase 4 isoform X1 [K02089; EC 2.7.11.22]
BAX (131817775): apoptosis regulator BAX [K02159]
BUB3 (131830582): mitotic checkpoint protein BUB3 isoform X1 [K02180]
CDK2 (131838622): cyclin-dependent kinase 2 isoform X1 [K02206; EC 2.7.11.22]
CHEK1 (131838215): serine/threonine-protein kinase Chk1 isoform X1 [K02216; EC 2.7.11.1]
POLB (131820449): DNA polymerase beta [K02330; EC 2.7.7.7, 4.2.99.-]
ESPL1 (131838700): separin isoform X1 [K02365; EC 3.4.22.49]
MAD2L1 (131828624): mitotic spindle assembly checkpoint protein MAD2A [K02537]
NFKB1 (131829855): nuclear factor NF-kappa-B p105 subunit isoform X1 [K02580]
PIK3R3 (131810162): phosphatidylinositol 3-kinase regulatory subunit gamma isoform X1 [K02649]
PIK3R2 (131823754): phosphatidylinositol 3-kinase regulatory subunit beta [K02649]
PIK3R1 (131832309): phosphatidylinositol 3-kinase regulatory subunit alpha isoform X1 [K02649]
ETS1 (131838472): protein C-ets-1 isoform X1 [K02678]
HRAS (131818337): GTPase HRas isoform X1 [K02833]
TBP (131833326): TATA-box-binding protein [K03120]
TBPL1 (131833779): TATA box-binding protein-like 1 [K03120]
TBPL2 (131835358): TATA box-binding protein-like 2 [K03120]
TNF (131834372): tumor necrosis factor isoform X1 [K03156]
TNFRSF1A (131838434): tumor necrosis factor receptor superfamily member 1A [K03158]
LTBR (131838435): lymphotoxin beta receptor TNFR superfamily member 3 [K03159]
CD40 (131807685): tumor necrosis factor receptor superfamily member 5 [K03160]
ANAPC1 (131840443): anaphase-promoting complex subunit 1 isoform X1 [K03348]
ANAPC2 (131812299): anaphase-promoting complex subunit 2 isoform X1 [K03349]
CDC27 (131815767): cell division cycle protein 27 homolog isoform X1 [K03350]
ANAPC4 (131825206): anaphase-promoting complex subunit 4 isoform X1 [K03351]
ANAPC5 (131811192): anaphase-promoting complex subunit 5 isoform X1 [K03352]
CDC16 (131814040): cell division cycle protein 16 homolog isoform X1 [K03353]
ANAPC7 (131811511): anaphase-promoting complex subunit 7 isoform X1 [K03354]
CDC23 (131832090): cell division cycle protein 23 homolog isoform X1 [K03355]
ANAPC10 (131832942): anaphase-promoting complex subunit 10 isoform X1 [K03357]
ANAPC11 (131816838): anaphase-promoting complex subunit 11 [K03358]
CDC26 (131812460): anaphase-promoting complex subunit CDC26 isoform X1 [K03359]
CDC20 (131809187): cell division cycle protein 20 homolog [K03363]
PRKACB (131808844): cAMP-dependent protein kinase catalytic subunit beta isoform X1 [K04345; EC 2.7.11.11]
PRKACA (131823635): cAMP-dependent protein kinase catalytic subunit alpha isoform X1 [K04345; EC 2.7.11.11]
PPP3CB (131828824): serine/threonine-protein phosphatase 2B catalytic subunit beta isoform isoform X1 [K04348; EC 3.1.3.16]
PPP3CA (131829901): protein phosphatase 3 catalytic subunit alpha isoform X1 [K04348; EC 3.1.3.16]
PPP3CC (131834170): serine/threonine-protein phosphatase 2B catalytic subunit gamma isoform isoform X1 [K04348; EC 3.1.3.16]
MAP2K1 (131835957): dual specificity mitogen-activated protein kinase kinase 1 isoform X1 [K04368; EC 2.7.12.2]
MAP2K2 (131823312): dual specificity mitogen-activated protein kinase kinase 2 [K04369; EC 2.7.12.2]
MAPK1 (131811758): mitogen-activated protein kinase 1 [K04371; EC 2.7.11.24]
MAPK3 (131820131): mitogen-activated protein kinase 3 [K04371; EC 2.7.11.24]
131818296: cyclic AMP-dependent transcription factor ATF-4-like [K04374]
ATF4 (131839499): cyclic AMP-dependent transcription factor ATF-4 [K04374]
ELK1 (131820861): ETS domain-containing protein Elk-1 [K04375]
ELK4 (131815252): ETS domain-containing protein Elk-4 [K04376]
MYC (131826401): myc proto-oncogene protein [K04377]
SRF (131833998): serum response factor [K04378]
FOS (131836857): protein c-Fos [K04379]
IL1R1 (131808468): interleukin-1 receptor type 1 isoform X1 [K04386]
IL1R2 (131807723): interleukin 1 receptor type II [K04387]
TGFBR2 (131824456): TGF-beta receptor type-2 isoform X1 [K04388; EC 2.7.11.30]
MAP3K1 (131832249): mitogen-activated protein kinase kinase kinase 1 isoform X1 [K04416; EC 2.7.11.25]
MAP3K3 (131816910): mitogen-activated protein kinase kinase kinase 3 isoform X1 [K04421; EC 2.7.11.25]
MAP2K4 (131815673): dual specificity mitogen-activated protein kinase kinase 4 isoform X1 [K04430; EC 2.7.12.2]
MAPK8 (131828723): mitogen-activated protein kinase 8 isoform X1 [K04440; EC 2.7.11.24]
MAPK10 (131831160): mitogen-activated protein kinase 10 isoform X1 [K04440; EC 2.7.11.24]
MAPK9 (131832665): mitogen-activated protein kinase 9 isoform X1 [K04440; EC 2.7.11.24]
NFATC1 (131810821): nuclear factor of activated T-cells, cytoplasmic 1 isoform X1 [K04446]
JUN (131809019): transcription factor Jun [K04448]
ATF2 (131827068): cyclic AMP-dependent transcription factor ATF-2 isoform X1 [K04450]
TP53 (131815809): cellular tumor antigen p53 isoform X1 [K04451]
AKT3 (131815063): RAC-gamma serine/threonine-protein kinase isoform X1 [K04456; EC 2.7.11.1]
AKT2 (131817507): RAC-beta serine/threonine-protein kinase isoform X1 [K04456; EC 2.7.11.1]
AKT1 (131837056): RAC-alpha serine/threonine-protein kinase [K04456; EC 2.7.11.1]
MAP3K14 (131817097): mitogen-activated protein kinase kinase kinase 14 [K04466; EC 2.7.11.25]
CHUK (131828549): inhibitor of nuclear factor kappa-B kinase subunit alpha isoform X1 [K04467; EC 2.7.11.10]
NFKB2 (131828505): nuclear factor NF-kappa-B p100 subunit [K04469]
CREBBP (131819828): CREB-binding protein isoform X1 [K04498; EC 2.3.1.48]
EP300 (131839523): histone acetyltransferase p300 [K04498; EC 2.3.1.48]
SMAD2 (131811852): mothers against decapentaplegic homolog 2 isoform X1 [K04500]
SMAD4 (131810886): mothers against decapentaplegic homolog 4 isoform X1 [K04501]
FOSL1 (131815768): fos-related antigen 1 [K04502]
CCND1 (131817001): G1/S-specific cyclin-D1 [K04503]
BCL2L1 (131807889): bcl-2-like protein 1 isoform X1 [K04570]
TGFBR1 (131812377): TGF-beta receptor type-1 isoform X1 [K04674; EC 2.7.11.30]
CDKN2B (131812650): cyclin-dependent kinase 4 inhibitor B isoform X1 [K04685]
XIAP (131822235): E3 ubiquitin-protein ligase XIAP isoform X1 [K04725; EC 2.3.2.27]
ATM (131835390): serine-protein kinase ATM [K04728; EC 2.7.11.1]
NFKBIA (131836470): NF-kappa-B inhibitor alpha [K04734]
RELA (131815578): transcription factor p65 [K04735]
IL2RA (131838068): interleukin-2 receptor subunit alpha isoform X1 [K05068]
IL2RB (131839436): interleukin-2 receptor subunit beta isoform X1 [K05069]
IL2RG (131821377): cytokine receptor common subunit gamma [K05070]
IL15RA (131838067): interleukin 15 receptor alpha [K05074]
TNFRSF13C (131839548): tumor necrosis factor receptor superfamily member 13C [K05151]
IL6 (131829493): interleukin-6 [K05405]
CSF2 (131832013): granulocyte-macrophage colony-stimulating factor [K05427]
IL2 (131828386): interleukin-2 [K05429]
IL15 (131827479): interleukin-15 [K05433]
LTA (131834373): lymphotoxin-alpha [K05468]
ITGAL (131819303): integrin alpha-L isoform X1 [K05718]
TSPO2 (131833935): translocator protein 2 isoform X1 [K05770]
TSPO (131839586): translocator protein [K05770]
LCK (131809629): tyrosine-protein kinase Lck [K05856; EC 2.7.10.2]
VDAC1 (131832037): voltage-dependent anion-selective channel protein 1 [K05862]
131836545: voltage-dependent anion-selective channel protein 1-like [K05862]
SLC25A4 (131820320): ADP/ATP translocase 1 [K05863]
SLC25A5 (131821117): ADP/ATP translocase 2 [K05863]
SLC25A6 (131821316): ADP/ATP translocase 3 [K05863]
SLC25A31 (131828020): ADP/ATP translocase 4 [K05863]
CREB1 (131827517): cyclic AMP-responsive element-binding protein 1 isoform X1 [K05870]
KAT2A (131816403): histone acetyltransferase [K06062; EC 2.3.1.48]
KAT2B (131824495): histone acetyltransferase [K06062; EC 2.3.1.48]
PPP3R2 (131812695): calcineurin subunit B type 2 [K06268]
TLN1 (131812767): talin-1 isoform X1 [K06271]
TLN2 (131835890): talin-2 isoform X1 [K06271]
131836621: T-cell surface glycoprotein CD3 delta chain [K06450]
131836598: T-cell surface glycoprotein CD3 epsilon chain isoform X1 [K06451]
131836608: T-cell surface glycoprotein CD3 gamma chain [K06452]
CD4 (131838466): T-cell surface glycoprotein CD4 isoform X1 [K06454]
ITGB2 (131825470): integrin beta-2 [K06464]
ICAM1 (131823508): intercellular adhesion molecule 1 [K06490]
RB1 (131813843): retinoblastoma-associated protein [K06618]
E2F3 (131834799): transcription factor E2F3 isoform X1 [K06620]
131812651: cyclin-dependent kinase inhibitor 2A [K06621]
CDKN2C (131809759): cyclin-dependent kinase 4 inhibitor C [K06622]
CDKN1A (131833891): cyclin-dependent kinase inhibitor 1 [K06625]
CCNE1 (131818272): G1/S-specific cyclin-E1 isoform X1 [K06626]
CCNE2 (131826589): G1/S-specific cyclin-E2 [K06626]
CCNA1 (131813995): cyclin-A1 [K06627]
CCNA2 (131828525): cyclin-A2 [K06627]
131824569: securin [K06635]
131827052: securin [K06635]
PTTG1 (131831861): securin isoform X1 [K06635]
BUB1B (131836103): mitotic checkpoint serine/threonine-protein kinase BUB1 beta [K06637; EC 2.7.11.1]
ATR (131825052): serine/threonine-protein kinase ATR isoform X1 [K06640; EC 2.7.11.1]
CHEK2 (131811318): serine/threonine-protein kinase Chk2 isoform X1 [K06641; EC 2.7.11.1]
MAD1L1 (131820175): mitotic spindle assembly checkpoint protein MAD1 isoform X1 [K06679]
NRP1 (131838307): neuropilin 1 [K06724]
131832674: H-2 class I histocompatibility antigen, Q10 alpha chain-like isoform X1 [K06751]
131833285: patr class I histocompatibility antigen, alpha chain E-like [K06751]
131834381: DLA class I histocompatibility antigen, A9/A9 alpha chain-like isoform X1 [K06751]
131834384: DLA class I histocompatibility antigen, A9/A9 alpha chain-like isoform X1 [K06751]
131834396: HLA class I histocompatibility antigen, alpha chain G-like isoform X1 [K06751]
131830546: LOW QUALITY PROTEIN: SLA class II histocompatibility antigen, DQ haplotype D alpha chain-like [K06752]
131833234: LOW QUALITY PROTEIN: HLA class II histocompatibility antigen, DP alpha 1 chain [K06752]
131834264: HLA class II histocompatibility antigen, DP beta 1 chain-like [K06752]
131834265: HLA class II histocompatibility antigen, DO alpha chain isoform X1 [K06752]
131834269: HLA class II histocompatibility antigen, DM alpha chain isoform X1 [K06752]
131834270: HLA class II histocompatibility antigen, DM beta chain isoform X1 [K06752]
131834274: HLA class II histocompatibility antigen, DO beta chain [K06752]
131834279: HLA class II histocompatibility antigen, DQ beta 2 chain-like isoform X1 [K06752]
131834280: HLA class II histocompatibility antigen, DQ beta 1 chain-like isoform X1 [K06752]
131834281: HLA class II histocompatibility antigen, DQ alpha 2 chain-like [K06752]
131834282: SLA class II histocompatibility antigen, DQ haplotype D alpha chain-like [K06752]
131834285: DLA class II histocompatibility antigen, DR-1 beta chain-like isoform X1 [K06752]
131834286: HLA class II histocompatibility antigen, DR alpha chain [K06752]
131834287: LOW QUALITY PROTEIN: HLA class II histocompatibility antigen, DR alpha chain [K06752]
IKBKB (131820342): inhibitor of nuclear factor kappa-B kinase subunit beta isoform X1 [K07209; EC 2.7.11.10]
IKBKG (131822182): NF-kappa-B essential modulator isoform X1 [K07210]
SLC2A1 (131809418): solute carrier family 2, facilitated glucose transporter member 1 [K07299]
KRAS (131838926): GTPase KRas isoform X1 [K07827]
NRAS (131810307): GTPase NRas isoform X1 [K07828]
131810524: LOW QUALITY PROTEIN: GTPase NRas-like [K07828]
RAN (131811479): GTP-binding nuclear protein Ran [K07936]
131819882: GTP-binding nuclear protein Ran-like [K07936]
ADCY1 (131829179): adenylate cyclase type 1 isoform X1 [K08041; EC 4.6.1.1]
ADCY2 (131831568): adenylate cyclase type 2 isoform X1 [K08042; EC 4.6.1.1]
ADCY3 (131807291): adenylate cyclase type 3 isoform X1 [K08043; EC 4.6.1.1]
ADCY4 (131836404): adenylate cyclase type 4 isoform X1 [K08044; EC 4.6.1.1]
ADCY5 (131824632): adenylate cyclase type 5 isoform X1 [K08045; EC 4.6.1.1]
ADCY6 (131838820): adenylate cyclase type 6 [K08046; EC 4.6.1.1]
ADCY7 (131818734): adenylate cyclase type 7 isoform X1 [K08047; EC 4.6.1.1]
ADCY8 (131826395): adenylate cyclase type 8 isoform X1 [K08048; EC 4.6.1.1]
ADCY9 (131819927): adenylate cyclase type 9 [K08049; EC 4.6.1.1]
CANX (131832649): calnexin [K08054]
B2M (131836222): beta-2-microglobulin [K08055]
CALR (131823596): calreticulin [K08057]
131817687: LOW QUALITY PROTEIN: nuclear transcription factor Y subunit beta-like [K08065]
TRRAP (131820075): transformation/transcription domain-associated protein [K08874]
CREB5 (131829554): cyclic AMP-responsive element-binding protein 5 isoform X1 [K09047]
CREB3L1 (131811907): cyclic AMP-responsive element-binding protein 3-like protein 1 [K09048]
CREB3 (131812775): cyclic AMP-responsive element-binding protein 3 isoform X1 [K09048]
CREB3L4 (131814622): cyclic AMP-responsive element-binding protein 3-like protein 4 isoform X1 [K09048]
CREB3L3 (131823313): cyclic AMP-responsive element-binding protein 3-like protein 3 [K09048]
CREB3L2 (131829815): cyclic AMP-responsive element-binding protein 3-like protein 2 isoform X1 [K09048]
ATF6B (131834326): cyclic AMP-dependent transcription factor ATF-6 beta isoform X1 [K09049]
TCF3 (131823215): transcription factor E2-alpha isoform X1 [K09063]
EGR1 (131832098): early growth response protein 1 [K09203]
RELB (131818105): transcription factor RelB isoform X1 [K09253]
MSX1 (131826330): homeobox protein MSX-1 [K09341]
131830504: homeobox protein MSX-3-like [K09341]
MSX2 (131831931): homeobox protein MSX-2 [K09341]
E2F2 (131809711): transcription factor E2F2 [K09389]
SPI1 (131812425): transcription factor PU.1 isoform X1 [K09438]
CCND2 (131838412): G1/S-specific cyclin-D2 [K10151]
CCND3 (131833967): G1/S-specific cyclin-D3 isoform X1 [K10152]
TERT (131831536): telomerase reverse transcriptase isoform X1 [K11126; EC 2.7.7.49]
JAK1 (131809752): tyrosine-protein kinase JAK1 isoform X1 [K11217; EC 2.7.10.2]
JAK3 (131823743): tyrosine-protein kinase JAK3 isoform X1 [K11218; EC 2.7.10.2]
STAT5A (131816588): signal transducer and activator of transcription 5A [K11223]
131815766: signal transducer and activator of transcription 5B isoform X1 [K11224]
KAT5 (131815587): histone acetyltransferase KAT5 isoform X1 [K11304; EC 2.3.1.48]
DLG1 (131824691): disks large homolog 1 isoform X1 [K12076]
ANAPC13 (131824564): anaphase-promoting complex subunit 13 [K12456]
EGR2 (131828917): E3 SUMO-protein ligase EGR2 [K12496]
TGFB1 (131817494): transforming growth factor beta-1 proprotein isoform X1 [K13375]
TGFB2 (131815106): transforming growth factor beta-2 proprotein isoform X1 [K13376]
TGFB3 (131836852): transforming growth factor beta-3 proprotein [K13377]
XPO1 (131840175): exportin-1 [K14290]
VDAC2 (131828797): LOW QUALITY PROTEIN: voltage-dependent anion-selective channel protein 2 [K15040]
VDAC3 (131820455): voltage-dependent anion-selective channel protein 3 isoform X1 [K15041]
131832988: voltage-dependent anion-selective channel protein 3-like [K15041]
RANBP3 (131823362): Ran-binding protein 3 [K15304]
VAC14 (131818632): vacuole morphology and inheritance protein 14 [K15305]
RANBP1 (131810826): Ran-binding protein 1 [K15306]
131817396: Ran-binding protein 1 [K15306]
ZFP36 (131818832): tristetraprolin [K15308]
CRTC1 (131823782): CREB-regulated transcription coactivator 1 isoform X1 [K15309]
CRTC2 (131814619): CREB-regulated transcription coactivator 2 isoform X1 [K16333]
CRTC3 (131835570): CREB-regulated transcription coactivator 3 [K16334]
NFATC2 (131807426): nuclear factor of activated T-cells, cytoplasmic 2 isoform X1 [K17332]
NFATC3 (131818512): nuclear factor of activated T-cells, cytoplasmic 3 isoform X1 [K17333]
131838931: LOW QUALITY PROTEIN: nuclear factor of activated T-cells, cytoplasmic 3-like [K17333]
NFATC4 (131836414): nuclear factor of activated T-cells, cytoplasmic 4 isoform X1 [K17334]
E2F1 (131807833): transcription factor E2F1 isoform X1 [K17454]
CCNB2 (131835871): G2/mitotic-specific cyclin-B2 isoform X1 [K21770]
ETS2 (131825376): protein C-ets-2 [K21932]
SMAD3 (131835965): mothers against decapentaplegic homolog 3 isoform X1 [K23605]
ANAPC15 (131807969): anaphase-promoting complex subunit 15 isoform X1 [K25228]
ANAPC16 (131828850): anaphase-promoting complex subunit 16 [K25229]
